Organism: Tetrapyrgos nigripes. Proteins placed by automatic annotation (unreviewed entries).

Sub-pathway: D-ribose 5-phosphate from D-ribulose 5-phosphate (non-oxidative stage)
Step 1 of 1: ribose-5-phosphate isomerase (EC 5.3.1.6). Genes: D9758_008996 (A0A8H5GKR5)
  aldehydo-D-ribose 5-phosphate = D-ribulose 5-phosphate [RHEA:14657]

Sub-pathway: D-glyceraldehyde 3-phosphate and beta-D-fructose 6-phosphate from D-ribose 5-phosphate and D-xylulose 5-phosphate (non-oxidative stage)
Step 2 of 3: transaldolase (EC 2.2.1.2). Genes: D9758_008694 (A0A8H5D535), D9758_008695 (A0A8H5D540)
  D-sedoheptulose 7-phosphate + D-glyceraldehyde 3-phosphate = D-erythrose 4-phosphate + beta-D-fructose 6-phosphate [RHEA:17053]

Sub-pathway: D-ribulose 5-phosphate from D-glucose 6-phosphate (oxidative stage)
Step 1 of 3: glucose-6-phosphate dehydrogenase (NADP(+)) (EC 1.1.1.49); glucose-6-phosphate dehydrogenase [NAD(P)(+)] (EC 1.1.1.363). Genes: D9758_001037 (A0A8H5LUL8)
  D-glucose 6-phosphate + NADP(+) = 6-phospho-D-glucono-1,5-lactone + NADPH + H(+) [RHEA:15841]
Step 2 of 3: 6-phosphogluconolactonase (EC 3.1.1.31). Genes: D9758_002387 (A0A8H5GP94)
  6-phospho-D-glucono-1,5-lactone + H2O = 6-phospho-D-gluconate + H(+) [RHEA:12556]
Step 3 of 3: phosphogluconate dehydrogenase (NADP(+)-dependent, decarboxylating) (EC 1.1.1.44). Genes: D9758_002383 (A0A8H5LT76)
  6-phospho-D-gluconate + NADP(+) = D-ribulose 5-phosphate + CO2 + NADPH [RHEA:10116]

Sub-pathway: D-xylulose 5-phosphate from D-ribulose 5-phosphate (non-oxidative stage)
Step 1 of 1: ribulose-phosphate 3-epimerase (EC 5.1.3.1). Genes: D9758_000382 (A0A8H5H1P3)
  D-ribulose 5-phosphate = D-xylulose 5-phosphate [RHEA:13677]

Not placed at a step:
Other members. Genes: D9758_005153 (A0A8H5LWW0)

Pathway: pentose phosphate pathway (carbohydrate degradation) in Tetrapyrgos nigripes.
